Organism: Myotis davidii. Proteins placed by automatic annotation (unreviewed entries).

Member: alkylglycerone-phosphate synthase (EC 2.5.1.26). Genes: MDA_GLEAN10026220 (L5M377)
  a long chain fatty alcohol + a 1-acylglycerone 3-phosphate = a 1-O-alkylglycerone 3-phosphate + a long-chain fatty acid + H(+) [RHEA:36171]

Pathway: ether lipid biosynthesis (glycerolipid metabolism) in Myotis davidii.
